Gluconeogenesis in Marininema mesophilum

Class: Carbohydrate biosynthesis. Proteins placed by automatic annotation (unreviewed entries).

Member: glucose-6-phosphate isomerase (EC 5.3.1.9). Genes: pgi (SAMN05444487_101122, A0A1H2Q7P2)
  alpha-D-glucose 6-phosphate = beta-D-fructose 6-phosphate [RHEA:11816]
Member: triose-phosphate isomerase (EC 5.3.1.1). Genes: tpiA (SAMN05444487_103234, A0A1H2TSE5)
  D-glyceraldehyde 3-phosphate = dihydroxyacetone phosphate [RHEA:18585]
Member: phosphoenolpyruvate carboxykinase (ATP) (EC 4.1.1.49). Genes: pckA (SAMN05444487_11097, A0A1H2Z3U6)
  oxaloacetate + ATP = phosphoenolpyruvate + ADP + CO2 [RHEA:18617]
Member: L-serine ammonia-lyase (EC 4.3.1.17). Genes: SAMN05444487_10191 (A0A1H2Q3E4)
  L-serine = pyruvate + NH4(+) [RHEA:19169]
